Isopentenyl diphosphate biosynthesis via DXP pathway in Fulvivirga imtechensis AK7

Class: Isoprenoid biosynthesis. Proteins placed by automatic annotation (unreviewed entries).

Sub-pathway: isopentenyl diphosphate from 1-deoxy-D-xylulose 5-phosphate
Step 1 of 6: 1-deoxy-D-xylulose-5-phosphate reductoisomerase (EC 1.1.1.267). Genes: dxr (C900_01117, L8JX41)
  2-C-methyl-D-erythritol 4-phosphate + NADP(+) = 1-deoxy-D-xylulose 5-phosphate + NADPH + H(+) [RHEA:13717]
Step 2 of 6: 2-C-methyl-D-erythritol 4-phosphate cytidylyltransferase (EC 2.7.7.60). Genes: ispD (C900_01135, L8JUU9)
  2-C-methyl-D-erythritol 4-phosphate + CTP + H(+) = 4-CDP-2-C-methyl-D-erythritol + diphosphate [RHEA:13429]
Step 3 of 6: 4-(cytidine 5'-diphospho)-2-C-methyl-D-erythritol kinase (EC 2.7.1.148). Genes: ispE (C900_03681, L8JT42)
  4-CDP-2-C-methyl-D-erythritol + ATP = 4-CDP-2-C-methyl-D-erythritol 2-phosphate + ADP + H(+) [RHEA:18437]
Step 4 of 6: 2-C-methyl-D-erythritol 2,4-cyclodiphosphate synthase (EC 4.6.1.12). Genes: ispF (C900_01767, L8JVJ7)
  4-CDP-2-C-methyl-D-erythritol 2-phosphate = 2-C-methyl-D-erythritol 2,4-cyclic diphosphate + CMP [RHEA:23864]
Step 5 of 6: (E)-4-hydroxy-3-methylbut-2-enyl-diphosphate synthase (flavodoxin) (EC 1.17.7.3); (E)-4-hydroxy-3-methylbut-2-enyl-diphosphate synthase (ferredoxin) (EC 1.17.7.1). Genes: ispG (C900_03291, L8JPH4)
  (2E)-4-hydroxy-3-methylbut-2-enyl diphosphate + oxidized [flavodoxin] + H2O + 2 H(+) = 2-C-methyl-D-erythritol 2,4-cyclic diphosphate + reduced [flavodoxin] [RHEA:43604]
  (2E)-4-hydroxy-3-methylbut-2-enyl diphosphate + 2 oxidized [2Fe-2S]-[ferredoxin] + H2O = 2-C-methyl-D-erythritol 2,4-cyclic diphosphate + 2 reduced [2Fe-2S]-[ferredoxin] + H(+) [RHEA:26119]
